7-cyano-7-deazaguanine biosynthesis in Paenibacillus bovis

Class: Purine metabolism. Proteins placed by automatic annotation (unreviewed entries).

Member: 6-carboxytetrahydropterin synthase (EC 4.1.2.50). Genes: AR543_08000 (A0A172ZN12)
  7,8-dihydroneopterin 3'-triphosphate + H2O = 6-carboxy-5,6,7,8-tetrahydropterin + triphosphate + acetaldehyde + 2 H(+) [RHEA:27966]
Member: 7-carboxy-7-deazaguanine synthase (EC 4.3.99.3). Genes: queE (AR543_07995, A0A172ZM88)
  6-carboxy-5,6,7,8-tetrahydropterin + H(+) = 7-carboxy-7-carbaguanine + NH4(+) [RHEA:27974]
Member: 7-cyano-7-deazaguanine synthase (EC 6.3.4.20). Genes: queC (AR543_08005, A0A172ZE87)
  7-carboxy-7-carbaguanine + NH4(+) + 2 ATP = 7-cyano-7-carbaguanine + 2 AMP + 2 diphosphate + 2 H(+) [RHEA:27982]
